MapMan bin: DNA damage response > mismatch repair (MMR) > MSH2-x mismatch repair heterodimer components > component MSH2
Species: Citrus clementina
Database: MapMan bin assignment (PLAZA 5.0)
Identifier: 14.7.1.1
Parent bin: DNA damage response > mismatch repair (MMR) > MSH2-x mismatch repair heterodimer components

Genes assigned to this bin (1):
- LOC18048878 (DNA mismatch repair protein MSH2)
